Organism: Pontibacillus chungwhensis HN14, genome GCF_030166655.1 (Bacilli); 1 of 6 orthologous groups of one pathway present.

- ChiX, Type X secretion system peptidoglycan hydrolase component ChiX (COG6078): QNI29_RS03650 (WP_231418529.1, 284 aa), QNI29_RS12760 (WP_231417580.1, 174 aa), QNI29_RS21030 (WP_231419927.1, 306 aa)
Not found in this genome: ChiW (COG6077), ChiY (COG6079), ChiZ (COG6080), LydA (COG6081), ZliS (COG3926)

Pathway or system: Type X secretion system.
